Putrescine degradation in Leptocoma aspasia

Class: Amine and polyamine degradation. Proteins placed by automatic annotation (unreviewed entries).

Sub-pathway: N-acetylputrescine from putrescine
Step 1 of 1: diamine N-acetyltransferase (EC 2.3.1.57). Genes: Sat1 (LEPASP_R13725, A0A7L0V0V0)
  an alkane-alpha,omega-diamine + acetyl-CoA = an N-acetylalkane-alpha,omega-diamine + CoA + H(+) [RHEA:11116]
  spermine + acetyl-CoA = N(1)-acetylspermine + CoA + H(+) [RHEA:33099]
  spermidine + acetyl-CoA = N(1)-acetylspermidine + CoA + H(+) [RHEA:28150]
